Organism: Solanum lycopersicum
Source: MapMan bin assignment (PLAZA 5.0)

Genes assigned to this bin (2):
- Solyc03g046450.3
- Solyc02g089370.2

MapMan bin: Multi-process regulation > RAM (Regulation of Ace2 and Morphogenesis) signalling > scaffold component (FRY)
Identifier: 27.12.5
Parent bin: Multi-process regulation > RAM (Regulation of Ace2 and Morphogenesis) signalling
